L-ascorbate biosynthesis in Streptomyces solincola

Class: Cofactor biosynthesis. Proteins placed by automatic annotation (unreviewed entries).

Other members. Genes: C6N75_01170 (A0A2S9Q2V3)
